Pathway: Valine, leucine and isoleucine degradation - Equus przewalskii (Przewalski's horse)
KEGG pathway epz00280
Organism: Equus przewalskii (Przewalski's horse) (Eukaryotes > Animals > Mammals > Perissodactyla)
The steps and any description are KEGG's general ones. This genome's genes are matched to them by orthology.
Class: Metabolism > Amino acid metabolism

Leucine degradation, leucine => acetoacetate + acetyl-CoA (module M00036, complete in this genome):
(1) L-Leucine <=> 4-Methyl-2-oxopentanoate. L-Leucine + 2-Oxoglutarate <=> 4-Methyl-2-oxopentanoate + L-Glutamate (R01090, EC 2.6.1.42). Catalysed by branched-chain amino acid aminotransferase: BCAT1 (103546633), BCAT2 (103553318), BCAT1 (103557048).
(2) 4-Methyl-2-oxopentanoate + Enzyme N6-(lipoyl)lysine => [Dihydrolipoyllysine-residue (2-methylpropanoyl)transferase] S-(3-methylbutanoyl)dihydrolipoyllysine. 4-Methyl-2-oxopentanoate + Thiamin diphosphate <=> 3-Methyl-1-hydroxybutyl-ThPP + CO2 (R07601, EC 1.2.4.4). Catalysed by 2-oxoisovalerate dehydrogenase E1 component subunit alpha: BCKDHA (103562535); 2-oxoisovalerate dehydrogenase E1 component subunit beta: BCKDHB (103548489). Then: 3-Methyl-1-hydroxybutyl-ThPP + Enzyme N6-(lipoyl)lysine <=> [Dihydrolipoyllysine-residue (2-methylpropanoyl)transferase] S-(3-methylbutanoyl)dihydrolipoyllysine + Thiamin diphosphate (R07602, EC 1.2.4.4). Catalysed by 2-oxoisovalerate dehydrogenase E1 component subunit alpha: BCKDHA; 2-oxoisovalerate dehydrogenase E1 component subunit beta: BCKDHB.
(3) [Dihydrolipoyllysine-residue (2-methylpropanoyl)transferase] S-(3-methylbutanoyl)dihydrolipoyllysine => 3-Methylbutanoyl-CoA + Enzyme N6-(dihydrolipoyl)lysine. 3-Methylbutanoyl-CoA + Enzyme N6-(dihydrolipoyl)lysine <=> CoA + [Dihydrolipoyllysine-residue (2-methylpropanoyl)transferase] S-(3-methylbutanoyl)dihydrolipoyllysine (R04097, EC 2.3.1.168). Catalysed by 2-oxoisovalerate dehydrogenase E2 component (dihydrolipoyl transacylase): DBT (103541692).
(4) Enzyme N6-(dihydrolipoyl)lysine => Enzyme N6-(lipoyl)lysine. Enzyme N6-(dihydrolipoyl)lysine + NAD+ <=> Enzyme N6-(lipoyl)lysine + NADH + H+ (R07618, EC 1.8.1.4). Catalysed by dihydrolipoyl dehydrogenase: DLD (103567993), DLD (103542431).
(5) From the product of step 3: 3-Methylbutanoyl-CoA => 3-Methylcrotonyl-CoA. 3-Methylbutanoyl-CoA + FAD <=> 3-Methylcrotonyl-CoA + FADH2 (R04095, EC 1.3.8.4, 1.3.8.7). Catalysed by acyl-CoA dehydrogenase: ACADM (103549430); isovaleryl-CoA dehydrogenase: IVD (103564236).
(6) 3-Methylcrotonyl-CoA => 3-Methylglutaconyl-CoA. ATP + 3-Methylcrotonyl-CoA + HCO3- <=> ADP + Orthophosphate + 3-Methylglutaconyl-CoA (R04138, EC 6.4.1.4). Catalysed by 3-methylcrotonyl-CoA carboxylase alpha subunit: MCCC1 (103558199); 3-methylcrotonyl-CoA carboxylase beta subunit: MCCC2 (103561016).
(7) 3-Methylglutaconyl-CoA <=> (S)-3-Hydroxy-3-methylglutaryl-CoA. (S)-3-Hydroxy-3-methylglutaryl-CoA <=> 3-Methylglutaconyl-CoA + H2O (R02085, EC 4.2.1.18). Catalysed by methylglutaconyl-CoA hydratase: AUH (103552518), 103543917.
(8) (S)-3-Hydroxy-3-methylglutaryl-CoA => Acetoacetate. (S)-3-Hydroxy-3-methylglutaryl-CoA <=> Acetyl-CoA + Acetoacetate (R01360, EC 4.1.3.4). Catalysed by hydroxymethylglutaryl-CoA lyase: HMGCLL1 (103547844), HMGCL (103551307).

Propanoyl-CoA metabolism, propanoyl-CoA => succinyl-CoA (module M00741, complete in this genome):
(1) Propanoyl-CoA => (S)-Methylmalonyl-CoA. ATP + Propanoyl-CoA + HCO3- <=> ADP + Orthophosphate + (S)-Methylmalonyl-CoA (R01859, EC 6.4.1.3). Catalysed by propionyl-CoA carboxylase alpha subunit: PCCA (103565493); propionyl-CoA carboxylase beta subunit: PCCB (103561449).
(2) (S)-Methylmalonyl-CoA <=> (R)-Methylmalonyl-CoA. (R)-Methylmalonyl-CoA <=> (S)-Methylmalonyl-CoA (R02765, EC 5.1.99.1). Catalysed by methylmalonyl-CoA/ethylmalonyl-CoA epimerase: MCEE (103559471).
(3) (R)-Methylmalonyl-CoA <=> Succinyl-CoA (R00833, EC 5.4.99.2). Catalysed by methylmalonyl-CoA mutase: MMUT (103541031).

Further reactions:
  3-Methyl-2-oxobutanoic acid + Thiamin diphosphate => 2-Methyl-1-hydroxypropyl-ThPP. 3-Methyl-2-oxobutanoic acid + Thiamin diphosphate <=> 2-Methyl-1-hydroxypropyl-ThPP + CO2 (R07599, EC 1.2.4.4). Catalysed by 2-oxoisovalerate dehydrogenase E1 component subunit alpha: BCKDHA; 2-oxoisovalerate dehydrogenase E1 component subunit beta: BCKDHB.
  2-Methyl-1-hydroxypropyl-ThPP + Enzyme N6-(lipoyl)lysine <=> [Dihydrolipoyllysine-residue (2-methylpropanoyl)transferase] S-(2-methylpropanoyl)dihydrolipoyllysine + Thiamin diphosphate (R07600, EC 1.2.4.4). Catalysed by 2-oxoisovalerate dehydrogenase E1 component subunit alpha: BCKDHA; 2-oxoisovalerate dehydrogenase E1 component subunit beta: BCKDHB.
  (S)-3-Methyl-2-oxopentanoic acid + Thiamin diphosphate => 2-Methyl-1-hydroxybutyl-ThPP. (S)-3-Methyl-2-oxopentanoic acid + Thiamin diphosphate <=> 2-Methyl-1-hydroxybutyl-ThPP + CO2 (R07603, EC 1.2.4.4). Catalysed by 2-oxoisovalerate dehydrogenase E1 component subunit alpha: BCKDHA; 2-oxoisovalerate dehydrogenase E1 component subunit beta: BCKDHB.
  Enzyme N6-(lipoyl)lysine + 2-Methyl-1-hydroxybutyl-ThPP => [Dihydrolipoyllysine-residue (2-methylpropanoyl)transferase] S-(2-methylbutanoyl)dihydrolipoyllysine + Thiamin diphosphate. 2-Methyl-1-hydroxybutyl-ThPP + Enzyme N6-(lipoyl)lysine <=> [Dihydrolipoyllysine-residue (2-methylpropanoyl)transferase] S-(2-methylbutanoyl)dihydrolipoyllysine + Thiamin diphosphate (R07604, EC 1.2.4.4). Catalysed by 2-oxoisovalerate dehydrogenase E1 component subunit alpha: BCKDHA; 2-oxoisovalerate dehydrogenase E1 component subunit beta: BCKDHB.
  [Dihydrolipoyllysine-residue (2-methylpropanoyl)transferase] S-(2-methylbutanoyl)dihydrolipoyllysine => (S)-2-Methylbutanoyl-CoA + Enzyme N6-(dihydrolipoyl)lysine. (S)-2-Methylbutanoyl-CoA + Enzyme N6-(dihydrolipoyl)lysine <=> CoA + [Dihydrolipoyllysine-residue (2-methylpropanoyl)transferase] S-(2-methylbutanoyl)dihydrolipoyllysine (R03174, EC 2.3.1.168). Catalysed by 2-oxoisovalerate dehydrogenase E2 component (dihydrolipoyl transacylase): DBT.
  (S)-2-Methylbutanoyl-CoA => 2-Methylbut-2-enoyl-CoA. (S)-2-Methylbutanoyl-CoA + Acceptor <=> 2-Methylbut-2-enoyl-CoA + Reduced acceptor (R03172, EC 1.3.8.1, 1.3.8.5, 1.3.8.7). Catalysed by butyryl-CoA dehydrogenase: ACADS (103540479); acyl-CoA dehydrogenase: ACADM; short-chain 2-methylacyl-CoA dehydrogenase: 103543854, 103557817.
  2-Methylbut-2-enoyl-CoA => (2S,3S)-3-Hydroxy-2-methylbutanoyl-CoA. (2S,3S)-3-Hydroxy-2-methylbutanoyl-CoA <=> 2-Methylbut-2-enoyl-CoA + H2O (R04204, EC 4.2.1.17). Catalysed by enoyl-CoA hydratase: ECHS1 (103556388); enoyl-CoA hydratase / 3-hydroxyacyl-CoA dehydrogenase / 3,2-trans-enoyl-CoA isomerase: EHHADH (103565918); enoyl-CoA hydratase / long-chain 3-hydroxyacyl-CoA dehydrogenase: HADHA (103546462).
  (2S,3S)-3-Hydroxy-2-methylbutanoyl-CoA <=> 2-Methylacetoacetyl-CoA. (2S,3S)-3-Hydroxy-2-methylbutanoyl-CoA + NAD+ <=> 2-Methylacetoacetyl-CoA + NADH + H+ (R04203, EC 1.1.1.178, 1.1.1.35). Catalysed by 3-hydroxyacyl-CoA dehydrogenase: HADH (103557034); enoyl-CoA hydratase / 3-hydroxyacyl-CoA dehydrogenase / 3,2-trans-enoyl-CoA isomerase: EHHADH; 3-hydroxyacyl-CoA dehydrogenase / 3-hydroxy-2-methylbutyryl-CoA dehydrogenase: HSD17B10 (103542953).
  2-Methylacetoacetyl-CoA => Propanoyl-CoA + Acetyl-CoA. Propanoyl-CoA + Acetyl-CoA <=> CoA + 2-Methylacetoacetyl-CoA (R00927, EC 2.3.1.16). Catalysed by acetyl-CoA acyltransferase 2: ACAA2 (103547459); acetyl-CoA acyltransferase: HADHB (103546461); acetyl-CoA acyltransferase 1: ACAA1 (103553900).
  Acetyl-CoA <=> Acetoacetyl-CoA. 2 Acetyl-CoA <=> CoA + Acetoacetyl-CoA (R00238, EC 2.3.1.16, 2.3.1.9). Catalysed by acetyl-CoA C-acetyltransferase: ACAT2 (103558456), ACAT1 (103561094); acetyl-CoA acyltransferase 2: ACAA2; acetyl-CoA acyltransferase: HADHB; acetyl-CoA acyltransferase 1: ACAA1.
  Acetyl-CoA + Acetoacetyl-CoA => (S)-3-Hydroxy-3-methylglutaryl-CoA. (S)-3-Hydroxy-3-methylglutaryl-CoA + CoA <=> Acetyl-CoA + H2O + Acetoacetyl-CoA (R01978, EC 2.3.3.10). Catalysed by hydroxymethylglutaryl-CoA synthase: HMGCS2 (103548377), HMGCS1 (103562152).
  [Dihydrolipoyllysine-residue (2-methylpropanoyl)transferase] S-(2-methylpropanoyl)dihydrolipoyllysine => 2-Methylpropanoyl-CoA + Enzyme N6-(dihydrolipoyl)lysine. 2-Methylpropanoyl-CoA + Enzyme N6-(dihydrolipoyl)lysine <=> CoA + [Dihydrolipoyllysine-residue (2-methylpropanoyl)transferase] S-(2-methylpropanoyl)dihydrolipoyllysine (R02662, EC 2.3.1.168). Catalysed by 2-oxoisovalerate dehydrogenase E2 component (dihydrolipoyl transacylase): DBT.
  2-Methylpropanoyl-CoA => 2-Methylprop-2-enoyl-CoA. 2-Methylpropanoyl-CoA + Acceptor <=> 2-Methylprop-2-enoyl-CoA + Reduced acceptor (R02661, EC 1.3.8.1, 1.3.8.5, 1.3.8.7, 1.3.99.-). Catalysed by butyryl-CoA dehydrogenase: ACADS; acyl-CoA dehydrogenase: ACADM; short-chain 2-methylacyl-CoA dehydrogenase: 103543854, 103557817; isobutyryl-CoA dehydrogenase: ACAD8 (103553271).
  2-Methylprop-2-enoyl-CoA => (S)-3-Hydroxyisobutyryl-CoA. 2-Methylprop-2-enoyl-CoA + H2O <=> (S)-3-Hydroxyisobutyryl-CoA (R04224, EC 4.2.1.17). Catalysed by enoyl-CoA hydratase: ECHS1; enoyl-CoA hydratase / 3-hydroxyacyl-CoA dehydrogenase / 3,2-trans-enoyl-CoA isomerase: EHHADH; enoyl-CoA hydratase / long-chain 3-hydroxyacyl-CoA dehydrogenase: HADHA.
  (S)-3-Hydroxyisobutyryl-CoA => (S)-3-Hydroxyisobutyrate. (S)-3-Hydroxyisobutyryl-CoA + H2O <=> CoA + (S)-3-Hydroxyisobutyrate (R05064, EC 3.1.2.4). Catalysed by 3-hydroxyisobutyryl-CoA hydrolase: HIBCH (103548646).
  (S)-3-Hydroxyisobutyrate <=> (S)-Methylmalonate semialdehyde. (S)-3-Hydroxyisobutyrate + NAD+ <=> (S)-Methylmalonate semialdehyde + NADH + H+ (R05066, EC 1.1.1.31). Catalysed by 3-hydroxyisobutyrate dehydrogenase: HIBADH (103549489).
  (S)-Methylmalonate semialdehyde => Methylmalonate. (S)-Methylmalonate semialdehyde + NAD+ + H2O <=> Methylmalonate + NADH + H+ (R03869, EC 1.2.1.3). Catalysed by aldehyde dehydrogenase (NAD+): ALDH2 (103554562), ALDH1B1 (103565364), ALDH3A2 (103540931), ALDH16A1 (103553330); aldehyde dehydrogenase family 9 member A1: ALDH9A1 (103547344); aldehyde dehydrogenase family 7 member A1: ALDH7A1 (103557440).
  Methylmalonate => (R)-Methylmalonyl-CoA. Methylmalonate + CoA + ATP <=> (R)-Methylmalonyl-CoA + AMP + Diphosphate (R03383, EC 6.2.1.-). Catalysed by malonyl-CoA/methylmalonyl-CoA synthetase: ACSF3 (103562086).
  (S)-Methylmalonate semialdehyde => Methylmalonate. Methylmalonate + Hydrogen peroxide <=> (S)-Methylmalonate semialdehyde + Oxygen + H2O (R03871, EC 1.2.3.1). Catalysed by aldehyde oxidase: AOX1 (103541147), AOX1 (103543311).
  3-Methylcrotonyl-CoA <=> 3-Hydroxyisovaleryl-CoA. 3-Hydroxyisovaleryl-CoA <=> 3-Methylcrotonyl-CoA + H2O (R04137, EC 4.2.1.17). Catalysed by enoyl-CoA hydratase: ECHS1; enoyl-CoA hydratase / 3-hydroxyacyl-CoA dehydrogenase / 3,2-trans-enoyl-CoA isomerase: EHHADH; enoyl-CoA hydratase / long-chain 3-hydroxyacyl-CoA dehydrogenase: HADHA.
  Acetoacetate <=> Acetoacetyl-CoA. Succinyl-CoA + Acetoacetate <=> Succinate + Acetoacetyl-CoA (R00410, EC 2.8.3.5). Catalysed by 3-oxoacid CoA-transferase: OXCT2 (103551240), OXCT1 (103563602).
  Acetoacetate => Acetoacetyl-CoA. ATP + Acetoacetate + CoA <=> AMP + Diphosphate + Acetoacetyl-CoA (R01357, EC 6.2.1.16). Catalysed by acetoacetyl-CoA synthetase: AACS (103543031).
  L-Valine <=> 3-Methyl-2-oxobutanoic acid. L-Valine + 2-Oxoglutarate <=> 3-Methyl-2-oxobutanoic acid + L-Glutamate (R01214, EC 2.6.1.42). Catalysed by branched-chain amino acid aminotransferase: BCAT1, BCAT2.
  (R)-3-Amino-2-methylpropanoate <=> 2-Methyl-3-oxopropanoate. (R)-3-Amino-2-methylpropanoate + Pyruvate <=> 2-Methyl-3-oxopropanoate + L-Alanine (R02050, EC 2.6.1.40). Catalysed by alanine-glyoxylate transaminase / (R)-3-amino-2-methylpropionate-pyruvate transaminase: AGXT2 (103545309).
  2-Methyl-3-oxopropanoate => Propanoyl-CoA. 2-Methyl-3-oxopropanoate + CoA + NAD+ <=> Propanoyl-CoA + CO2 + NADH + H+ (R00922, EC 1.2.1.27). Catalysed by malonate-semialdehyde dehydrogenase (acetylating) / methylmalonate-semialdehyde dehydrogenase: ALDH6A1 (103542753).
  L-Isoleucine => (S)-3-Methyl-2-oxopentanoic acid. L-Isoleucine + H2O + Oxygen <=> (S)-3-Methyl-2-oxopentanoic acid + Ammonia + Hydrogen peroxide (R02197, EC 1.4.3.2). Catalysed by L-amino-acid oxidase: 103563233, IL4I1 (103558296), 103567078.
  L-Isoleucine <=> (S)-3-Methyl-2-oxopentanoic acid. L-Isoleucine + 2-Oxoglutarate <=> (S)-3-Methyl-2-oxopentanoic acid + L-Glutamate (R02199, EC 2.6.1.42). Catalysed by branched-chain amino acid aminotransferase: BCAT1, BCAT2.
  L-3-Aminoisobutanoate <=> (S)-Methylmalonate semialdehyde. L-3-Aminoisobutanoate + 2-Oxoglutarate <=> (S)-Methylmalonate semialdehyde + L-Glutamate (R04188, EC 2.6.1.22). Catalysed by 4-aminobutyrate aminotransferase / (S)-3-amino-2-methylpropionate transaminase: ABAT (103565469).

Modules complete in this genome:
  Leucine degradation, leucine => acetoacetate + acetyl-CoA (M00036)
  Propanoyl-CoA metabolism, propanoyl-CoA => succinyl-CoA (M00741)
